Organism: Mus musculus (translated from human by orthology)
Evidence: text mining, prediction, high-throughput screens or automatic expansion of pathway diagrams; not curated as such by hand

Text-mined or predicted regulation:
Mtor (Serine/threonine-protein kinase mTOR) acts on [this gene product] [REACH; PMID 23880852, 25476449]
Meox1 (Homeobox protein MOX-1) induces transcription of [this gene product] [GEREDB; PMID 15793308]
Runx2 (Runt-related transcription factor 2) induces transcription of [this gene product] [GEREDB; PMID 18262513]
Tp53 (Cellular tumor antigen p53) represses transcription of [this gene product] [GEREDB; PMID 19214186]
Transcription factors without a cited paper, each regulates transcription of [this gene product]: Batf [ENCODE-distal]; Cebpa, Egr1, Tfap2c, Znf263 [PAZAR, DoRothEA confidence D]; Ctcf [ENCODE-proximal, JASPAR, PAZAR, DoRothEA confidence C]; Nfkb1, Satb1 [ReMap, DoRothEA confidence D]; Rad21 [ENCODE-proximal]; Usf1, Usf2 [RegNetwork, TRED, DoRothEA confidence D]

Target: Gli1
Identifier: P47806
Protein name: Transcription activator GLI1